One subsystem of EMBL GEMs Halanaerobium hydrogeniformans, a genome-scale metabolic model of Halanaerobium hydrogeniformans: 5 reactions and 6 genes.
The model file names no subsystems; reactions are grouped by the subsystem or pathway that their identifiers have in BiGG, VMH, KEGG or MetaCyc, so a group may be only a fragment of its pathway.

1. Nicotinate-mononucleotide adenylyltransferase, EC 6.3.5.1
   ATP + Deamino-NAD+ + L-Glutamine + H2O -> AMP + L-Glutamate + H+ + NAD+ + Diphosphate  (cytosol)
   Genes: WP_013406624.1

2. Nicotinamide ribonucleotide phosphohydrolase, EC 3.1.3.5
   H2O + NMN -> Phosphate + N Ribosylnicotinamide C11H15N2O5  (cytosol)
   Genes: WP_013404771.1 or WP_013405469.1 or WP_013405799.1

3. Purine nucleoside phosphorylase, EC 2.4.2.1
   Phosphate + N Ribosylnicotinamide C11H15N2O5 <-> H+ + Nicotinamide + Alpha-D-Ribose 1-phosphate  (cytosol)
   Genes: WP_013405499.1 or WP_013405889.1

4. Nicotinate D-ribonucleotide synthase (ATP), EC 2.7.1.173
   ATP + Nicotinate D-ribonucleoside -> ADP + H+ + Nicotinate D-ribonucleotide  (cytosol)
   Genes: WP_013404771.1

5. 5'-nucleotidase, EC 3.1.3.5
   H2O + Nicotinate D-ribonucleotide -> Phosphate + Nicotinate D-ribonucleoside  (cytosol)
   Genes: WP_013405469.1 or WP_013405799.1

Subsystem: NAD Metabolism